One subsystem of modelc (27410/27410-2020-group-project-group-7_vibrio-natriegens), a genome-scale metabolic model of Vibrio natriegens NBRC 15636 = ATCC 14048 = DSM 759: 5 reactions and 7 genes.
The model file names no subsystems; reactions are grouped by the subsystem or pathway that their identifiers have in BiGG, VMH, KEGG or MetaCyc, so a group may be only a fragment of its pathway.

1. Lacaldehyde reductase (R-propane-1,2-diol forming), EC 1.1.1.77
   H+ + D-Lactaldehyde + NADH <-> (R)-Propane-1,2-diol + NAD+  (cytosol)
   Genes: WP_020335258.1

2. Methylglyoxal synthase, EC 4.2.3.3
   Dihydroxyacetone phosphate -> Methylglyoxal + Phosphate  (cytosol)
   Genes: WP_014234063.1 (can also be spontaneous)

3. Aldose reductase (methylglyoxal), EC 1.1.1.-
   H+ + Methylglyoxal + NADPH -> Acetol + NADP+  (cytosol)
   Genes: WP_020333743.1

4. Lactoylglutathione lyase, EC 4.4.1.5
   Reduced glutathione + Methylglyoxal -> (R)-S-Lactoylglutathione  (cytosol)
   Genes: WP_014232544.1 or WP_020333450.1

5. Hydroxyacylglutathione hydrolase, EC 3.1.2.6
   H2O + (R)-S-Lactoylglutathione -> Reduced glutathione + H+ + D-Lactate  (cytosol)
   Genes: WP_020335130.1 or WP_020335539.1

Genes: WP_020333743.1, WP_020335130.1, WP_020335539.1, WP_020335258.1, WP_014232544.1, WP_020333450.1, WP_014234063.1

Subsystem: Methylglyoxal Metabolism